MapMan bin: Protein modification > phosphorylation > CAMK protein kinase superfamily > SNF1-related SnRK1 kinase complex > catalytic subunit alpha
Species: Glycine max
Database: MapMan bin assignment (PLAZA 5.0)
Identifier: 18.4.5.1.1
Parent bin: Protein modification > phosphorylation > CAMK protein kinase superfamily > SNF1-related SnRK1 kinase complex

Genes assigned to this bin (4):
- LOC100779991 (SNF1-related protein kinase catalytic subunit alpha KIN10)
- LOC100796687 (SNF1-related protein kinase catalytic subunit alpha KIN10)
- SNRK1 (SNF-1-like serine/threonine protein kinase)
- SNRK1.1 (sucrose non-fermenting-1 related protein kinase)
